Mycolic acid biosynthesis - Paucimonas lemoignei
KEGG pathway plg00074
Organism: Paucimonas lemoignei (Prokaryotes > Bacteria > Betaproteobacteria > Paucimonas)
The steps and any description are KEGG's general ones. This genome's genes are matched to them by orthology.
Class: Metabolism > Lipid metabolism

[Reactions]
  Acetyl-CoA => Malonyl-CoA. ATP + Acetyl-CoA + HCO3- <=> ADP + Orthophosphate + Malonyl-CoA (R00742, EC 6.4.1.2). Catalysed by acetyl-CoA/propionyl-CoA/long-chain acyl-CoA carboxylase, biotin carboxylase, biotin carboxyl carrier protein: accC_1 (NCTC10937_00265).
  Malonyl-CoA + Acyl-carrier protein => Malonyl-[acyl-carrier protein]. Malonyl-CoA + Acyl-carrier protein <=> CoA + Malonyl-[acyl-carrier protein] (R01626, EC 2.3.1.39). Catalysed by [acyl-carrier-protein] S-malonyltransferase: fabD_1 (NCTC10937_01708).
  Very-long-chain acyl-CoA => Very-long-chain alpha-carboxyacyl-CoA. ATP + Very-long-chain acyl-CoA + HCO3- <=> ADP + Orthophosphate + Very-long-chain alpha-carboxyacyl-CoA (R13256, EC 6.4.1.-). Catalysed by acetyl-CoA/propionyl-CoA/long-chain acyl-CoA carboxylase, biotin carboxylase, biotin carboxyl carrier protein: accC_1.
  Apo-[acyl-carrier protein] => Acyl-carrier protein. CoA + Apo-[acyl-carrier protein] <=> Adenosine 3',5'-bisphosphate + Acyl-carrier protein (R01625, EC 2.7.8.7). Catalysed by enterobactin synthetase component D / holo-[acyl-carrier protein] synthase: NCTC10937_04064.
